MapMan bin: Lipid metabolism > phytosterol biosynthesis > phytosterol homeostasis > regulatory protein (HISE1)
Species: Zea mays
Database: MapMan bin assignment (PLAZA 5.0)
Identifier: 5.5.5.1
Parent bin: Lipid metabolism > phytosterol biosynthesis > phytosterol homeostasis

Genes assigned to this bin (1):
- Zm00001eb218090
